EMBL GEMs Campylobacter mucosalis DSM 21682: Carbohydrates and related molecules
Organism: Campylobacter mucosalis DSM 21682
3 reactions.
The model file names no subsystems; reactions are grouped by the subsystem or pathway that their identifiers have in BiGG, VMH, KEGG or MetaCyc, so a group may be only a fragment of its pathway.

1. FORAMD, EC 3.5.1.49
   H2O + Formamide => Formate + Ammonium  (cytosol)

2. Glyoxalate carboligase, EC 4.1.1.47
   2 Glyoxylate + H+ => CO2 + 2 Hydroxy 3 oxopropanoate  (cytosol)

3. 2 hydroxy 3 oxopropionate reductase  NAD, EC 1.1.1, 1.1.1.60
   (R)-Glycerate + Nicotinamide adenine dinucleotide <=> H+ + Nicotinamide adenine dinucleotide - reduced + 2 Hydroxy 3 oxopropanoate  (cytosol)